Organism: Tilletia indica. Proteins placed by automatic annotation (unreviewed entries).

Member: nitrite reductase [NAD(P)H] (EC 1.7.1.4); nitrite reductase (NADH) (EC 1.7.1.15). Genes: A4X13_0g936 (A0A177TLI9), A4X13_0g1941 (A0A177TVX1)
  NH4(+) + 3 NAD(+) + 2 H2O = nitrite + 3 NADH + 5 H(+) [RHEA:24628]
  NH4(+) + 3 NADP(+) + 2 H2O = nitrite + 3 NADPH + 5 H(+) [RHEA:24632]

Pathway: nitrate reduction (assimilation) (nitrogen metabolism) in Tilletia indica.
